One subsystem of EMBL GEMs Paramesorhizobium deserti A 3 E, a genome-scale metabolic model of Paramesorhizobium deserti A 3 E: 143 reactions and 123 genes.
The model file names no subsystems; reactions are grouped by the subsystem or pathway that their identifiers have in BiGG, VMH, KEGG or MetaCyc, so a group may be only a fragment of its pathway.

1. 4-amino-4-deoxychorismate synthase, EC 2.6.1.85
   Chorismate + L-Glutamine -> 4-amino-4-deoxychorismate + L-Glutamate  (cytosol)
   Genes: WP_068883504.1

2. 4-aminobenzoate synthase, EC 4.1.3.38
   4-amino-4-deoxychorismate -> 4-Aminobenzoate + H+ + Pyruvate  (cytosol)
   Genes: WP_068881184.1 or WP_068883504.1

3. Dihydropteroate synthase, EC 2.5.1.15
   4-Aminobenzoate + 6-hydroxymethyl-dihydropterin pyrophosphate -> Dihydropteroate + Diphosphate  (cytosol)
   Genes: WP_068882588.1

4. Dihydrofolate synthase, EC 6.3.2.17
   ATP + Dihydropteroate + L-Glutamate -> ADP + 7,8-Dihydrofolate + H+ + Phosphate  (cytosol)
   Genes: WP_068880552.1

5. Dihydrofolate reductase, EC 1.5.1.3
   7,8-Dihydrofolate + H+ + NADPH <-> NADP+ + 5,6,7,8-Tetrahydrofolate  (cytosol)
   Genes: WP_068884613.1 or WP_082766303.1

6. Gamma-glutamylcysteine synthetase, EC 6.3.2.2
   ATP + L-Cysteine + L-Glutamate -> ADP + Gamma-L-Glutamyl-L-cysteine + H+ + Phosphate  (cytosol)

7. Glutathione synthetase, EC 6.3.2.3
   ATP + Gamma-L-Glutamyl-L-cysteine + Glycine -> ADP + Reduced glutathione + H+ + Phosphate  (cytosol)
   Genes: WP_068880394.1

8. Formaldehyde glutathione ligase (spontaneous), EC 4.4.1.22
   Formaldehyde + Reduced glutathione <-> Hydroxymethylglutathione  (cytosol)
   Genes: none (spontaneous)

9. Formaldehyde dehydrogenase, EC 1.1.1, 1.1.1.284
   Hydroxymethylglutathione + NAD+ <-> S-Formylglutathione + H+ + NADH  (cytosol)
   Genes: WP_068880191.1

10. S-Formylglutathione hydralase, EC 3.1.2.12
   S-Formylglutathione + H2O -> Formate + Reduced glutathione + H+  (cytosol)
   Genes: WP_068880193.1

11. Glutathione oxidoreductase, EC 1.8.1.7
   Oxidized glutathione + H+ + NADPH <-> 2 Reduced glutathione + NADP+  (cytosol)
   Genes: WP_068882568.1

12. Glutamyl-tRNA synthetase, EC 6.1.1.24
   ATP + L-Glutamate + TRNA (Glu) -> AMP + L-Glutamyl-tRNA(Glu) + Diphosphate  (cytosol)
   Genes: WP_068881547.1 or WP_068882572.1 or WP_068882970.1

13. Glutamyl-tRNA reductase, EC 1.2.1.70
   L-Glutamyl-tRNA(Glu) + H+ + NADPH -> L-Glutamate 1-semialdehyde + NADP+ + TRNA (Glu)  (cytosol)

14. Glutamate-1-semialdehyde aminotransferase, EC 5.4.3.8
   L-Glutamate 1-semialdehyde <-> 5-Amino-4-oxopentanoate  (cytosol)
   Genes: WP_068880766.1 or WP_068880843.1

15. Porphobilinogen synthase, EC 4.2.1.24
   2 5-Amino-4-oxopentanoate -> H+ + 2 H2O + Porphobilinogen  (cytosol)
   Genes: WP_068881890.1

16. Hydroxymethylbilane synthase, EC 4.3.1.8
   H2O + 4 Porphobilinogen -> Hydroxymethylbilane + 4 Ammonium  (cytosol)
   Genes: WP_068880662.1

17. Uroporphyrinogen-III synthase, EC 4.2.1.75
   Hydroxymethylbilane -> H2O + Uroporphyrinogen III  (cytosol)
   Genes: WP_082766310.1

18. Uroporphyrinogen methyltransferase, EC 2.1.1.107
   2 S-Adenosyl-L-methionine + Uroporphyrinogen III -> 2 S-Adenosyl-L-homocysteine + Dihydrosirohydrochlorin + H+  (cytosol)
   Genes: WP_068880151.1 or WP_068884980.1 or WP_082766310.1

19. Sirohydrochlorin dehydrogenase (NAD), EC 1.3.1.76
   Dihydrosirohydrochlorin + NAD+ -> H+ + NADH + Sirohydrochlorin  (cytosol)
   Genes: WP_068880151.1 or WP_068884980.1 or WP_082766310.1

20. Sirohydrochlorin ferrochelatase, EC 4.99.1.4
   Fe2+ + Sirohydrochlorin -> 3 H+ + Siroheme  (cytosol)
   Genes: WP_068880151.1 or WP_068884980.1 or WP_082766310.1

21. Uroporphyrinogen decarboxylase (uroporphyrinogen III), EC 4.1.1.37
   4 H+ + Uroporphyrinogen III -> 4 CO2 + Coproporphyrinogen III  (cytosol)
   Genes: WP_068880918.1

22. Coproporphyrinogen oxidase (O2 required), EC 1.3.3.3
   Coproporphyrinogen III + 2 H+ + O2 -> 2 CO2 + 2 H2O + Protoporphyrinogen IX  (cytosol)
   Genes: WP_068882281.1

23. Protoporphyrinogen oxidase (aerobic), EC 1.3.3.4
   1.5 O2 + Protoporphyrinogen IX -> 3 H2O + Protoporphyrin  (cytosol)
   Genes: WP_068880586.1

24. Ferrochelatase, EC 4.99.1.1
   Fe2+ + Protoporphyrin -> 2 H+ + Protoheme  (cytosol)
   Genes: WP_082766341.1

25. Heme O synthase, EC 2.5.1.-
   Farnesyl diphosphate + H2O + Protoheme -> Heme O + Diphosphate  (cytosol)
   Genes: WP_068879644.1

26. Oxygen Independent coproporphyrinogen-III oxidase, EC 1.3.99.22
   2 S-Adenosyl-L-methionine + Coproporphyrinogen III -> 2 CO2 + 2 5'-Deoxyadenosine + 2 L-Methionine + Protoporphyrinogen IX  (cytosol)
   Genes: WP_068880154.1 or WP_068882842.1

27. 5'-deoxyadenosine nuclosidase
   5'-Deoxyadenosine + H2O -> 5'-deoxyribose + Adenine  (cytosol)
   Genes: WP_068879784.1

28. O-Phospho-4-hydroxy-L-threonine:2-oxoglutarate aminotransferase, EC 2.6.1.52
   L-Glutamate + 2-Oxo-3-hydroxy-4-phosphobutanoate <-> 2-Oxoglutarate + O-Phospho-4-hydroxy-L-threonine  (cytosol)

29. 4-Hydroxy-L-threonine synthase, EC 4.2.3.1
   H2O + O-Phospho-4-hydroxy-L-threonine -> 4-Hydroxy-L-threonine + Phosphate  (cytosol)
   Genes: WP_068879629.1

30. 4-Hydroxy-L-threonine kinase, EC 2.7.1
   4-Hydroxy-L-threonine + ATP -> ADP + H+ + O-Phospho-4-hydroxy-L-threonine  (cytosol)

31. Pyridoxine 5'-phosphate synthase
   1-deoxy-D-xylulose 5-phosphate + NAD+ + O-Phospho-4-hydroxy-L-threonine -> CO2 + H+ + 2 H2O + NADH + Pyridoxine 5'-phosphate + Phosphate  (cytosol)
   Genes: (WP_068881941.1 and WP_068882461.1) or (WP_068882461.1 and WP_082766415.1)

32. Pyridoxine 5'-phosphate oxidase, EC 1.4.3.5
   O2 + Pyridoxine 5'-phosphate -> Hydrogen peroxide + Pyridoxal 5'-phosphate  (cytosol)
   Genes: WP_068879665.1

33. D-alanine transaminase
   D-Alanine + Pyridoxal 5'-phosphate -> Pyridoxamine 5'-phosphate + Pyruvate  (cytosol)
   Genes: WP_068881885.1

34. Hypothetical enyme, EC 3.1.3.74
   H2O + Pyridoxamine 5'-phosphate -> Phosphate + Pyridoxamine  (cytosol)

35. Pyridoxamine kinase, EC 2.7.1.35
   ATP + Pyridoxamine -> ADP + H+ + Pyridoxamine 5'-phosphate  (cytosol)
   Genes: WP_068883271.1

36. Pyridoxamine 5'-phosphate oxidase, EC 1.4.3.5
   H2O + O2 + Pyridoxamine 5'-phosphate -> Hydrogen peroxide + Ammonium + Pyridoxal 5'-phosphate  (cytosol)
   Genes: WP_068879665.1

37. Alanine transaminase
   L-Alanine + Pyridoxal 5'-phosphate -> Pyridoxamine 5'-phosphate + Pyruvate  (cytosol)
   Genes: WP_068881885.1

38. Pyridoxal 5-phosphate phosphatase, EC 3.1.3.74
   H2O + Pyridoxal 5'-phosphate -> Phosphate + Pyridoxal  (cytosol)
   Genes: WP_068883271.1

39. Pyridoxal kinase, EC 2.7.1.35
   ATP + Pyridoxal -> ADP + H+ + Pyridoxal 5'-phosphate  (cytosol)
   Genes: WP_068883271.1

40. Pyridoxine 5-phosphate phosphatase, EC 3.1.3.74
   H2O + Pyridoxine 5'-phosphate -> Phosphate + Pyridoxine  (cytosol)
   Genes: WP_068883271.1

41. Pyridoxine kinase, EC 2.7.1.35
   ATP + Pyridoxine -> ADP + H+ + Pyridoxine 5'-phosphate  (cytosol)
   Genes: WP_068883271.1

42. S-adenosylmethione:2-demthylmenaquinole methyltransferase (menaquinone 8), EC 2.1.1.163
   2-Demethylmenaquinol 8 + S-Adenosyl-L-methionine -> S-Adenosyl-L-homocysteine + H+ + Menaquinol 8  (cytosol)
   Genes: WP_068880858.1 or WP_068884849.1

43. 4-amino-2-methyl-5-phosphomethylpyrimidine synthetase
   5-amino-1-(5-phospho-D-ribosyl)imidazole + H2O -> 4-Amino-2-methyl-5-phosphomethylpyrimidine + 2 Formate + 4 H+  (cytosol)
   Genes: WP_068880024.1

44. Phosphomethylpyrimidine kinase, EC 2.7.4.7
   4-Amino-2-methyl-5-phosphomethylpyrimidine + ATP -> 2-Methyl-4-amino-5-hydroxymethylpyrimidine diphosphate + ADP  (cytosol)
   Genes: WP_082766067.1

45. 2-Methyl-4-amino-5-hydroxymethylpyrimidine diphosphatase
   2-Methyl-4-amino-5-hydroxymethylpyrimidine diphosphate + H2O -> 4-Amino-2-methyl-5-phosphomethylpyrimidine + H+ + Phosphate  (cytosol)
   Genes: WP_068881180.1

46. Thiamine-phosphate diphosphorylase, EC 2.5.1.3
   2-Methyl-4-amino-5-hydroxymethylpyrimidine diphosphate + 4-Methyl-5-(2-phosphoethyl)-thiazole + H+ -> Diphosphate + Thiamin monophosphate  (cytosol)
   Genes: WP_068880050.1

47. Thiamine-phosphate kinase, EC 2.7.4.16
   ATP + Thiamin monophosphate -> ADP + Thiamine diphosphate  (cytosol)

48. Thiamin pyrophosphatase, EC 3.6.1.15
   H2O + Thiamine diphosphate -> H+ + Phosphate + Thiamin monophosphate  (cytosol)
   Genes: WP_068881180.1

49. 4-amino-2-methyl-5-phosphomethylpyrimidine synthetase
   5-amino-1-(5-phospho-D-ribosyl)imidazole + H2O + NAD+ -> 4-Amino-2-methyl-5-phosphomethylpyrimidine + 2 Formate + 3 H+ + NADH  (cytosol)
   Genes: WP_068880024.1

50. L-aspartate oxidase
   L-Aspartate + Ubiquinone-8 -> H+ + Iminoaspartate + Ubiquinol-8  (cytosol)
   Genes: WP_068881092.1

51. Quinolinate synthase, EC 2.5.1.72
   Dihydroxyacetone phosphate + Iminoaspartate -> 2 H2O + Phosphate + Quinolinate  (cytosol)
   Genes: WP_068881091.1

52. Nicotinate-nucleotide diphosphorylase (carboxylating), EC 2.4.2.19
   2 H+ + 5-Phospho-alpha-D-ribose 1-diphosphate + Quinolinate -> CO2 + Nicotinate D-ribonucleotide + Diphosphate  (cytosol)
   Genes: WP_068881093.1

53. L-aspartate oxidase, EC 1.5.99
   L-Aspartate + Fumarate -> H+ + Iminoaspartate + Succinate  (cytosol)
   Genes: WP_068881092.1

54. L-aspartate oxidase, EC 1.4.3.16
   L-Aspartate + O2 -> H+ + Hydrogen peroxide + Iminoaspartate  (cytosol)
   Genes: WP_068881092.1

55. Biotin synthase, EC 2.8.1.6
   Dethiobiotin + 2 Sulfur <-> Biotin + Hydrogen sulfide  (cytosol)

56. Cobinamide adenyltransferase, EC 2.5.1.17
   ATP + Cobinamide + H+ <-> Adenosyl cobinamide + Inorganic triphosphate  (cytosol)
   Genes: WP_068882515.1

57. Cob(I)alamin adenosyltransferase, EC 2.5.1.17
   ATP + Cob(I)alamin + H+ <-> Adenosylcobalamin + Inorganic triphosphate  (cytosol)
   Genes: WP_068882515.1

58. Cobinamide adenyltransferase
   ATP + Cobinamide + H2O -> Adenosyl cobinamide + Phosphate + Diphosphate  (cytosol)
   Genes: WP_068882515.1

59. Cob(I)alamin adenosyltransferase, EC 2.5.1.17
   ATP + Cob(I)alamin + H2O -> Adenosylcobalamin + Phosphate + Diphosphate  (cytosol)
   Genes: WP_068882515.1

60. Cyclic pyranopterin monophosphate synthase, EC 4.1.99.18
   GTP + H2O -> Cyclic pyranopterin monophosphate + Diphosphate  (cytosol)
   Genes: WP_068881543.1 and WP_082766330.1

61. Molybdopterin synthase
   Cyclic pyranopterin monophosphate + Cu2+ + 2 MoaD Protein with thiocarboxylate -> 5 H+ + 2 MoaD Protein with carboxylate + Molybdopterin  (cytosol)

62. Molybdopterin synthase sulfurylase
   ATP + H+ + MoaD Protein with carboxylate -> MoaD Protein with bound AMP + Diphosphate  (cytosol)
   Genes: WP_068880852.1

63. MoaD sulfuration (nadh, assumed)
   IscS with bound sulfur + MoaD Protein with bound AMP + NADH -> AMP + IscS sulfur acceptor protein + MoaD Protein with thiocarboxylate + NAD+  (cytosol)

64. ISC Cysteine desulfuration
   L-Cysteine + IscS sulfur acceptor protein -> L-Alanine + IscS with bound sulfur  (cytosol)
   Genes: WP_068881485.1

65. Molybdopterin adenylyltransferase, EC 2.7.7.75
   ATP + H+ + Molybdopterin -> Adenylated molybdopterin + Diphosphate  (cytosol)
   Genes: WP_068879685.1 or WP_068885070.1

66. Bis-molybdenum cofactor synthase
   Molybdenum cofactor + Adenylated molybdopterin -> AMP + Bis-molybdenum cofactor + Cu2+  (cytosol)
   Genes: WP_068881544.1

67. Bis-molybdopterin guanine dinucleotide synthase (single GDP)
   Bis-molybdenum cofactor + GTP + H+ -> Bis-molybdopterin mono-guanine dinucleotide + Diphosphate  (cytosol)
   Genes: WP_068882551.1 or (WP_068882550.1 and WP_068882551.1)

68. Bis-molybdopterin guanine dinucleotide synthase
   Bis-molybdopterin mono-guanine dinucleotide + GTP + H+ -> Bis-molybdopterin guanine dinucleotide + Diphosphate  (cytosol)
   Genes: WP_068882551.1 or (WP_068882550.1 and WP_068882551.1)

69. Molybdenum cofactor synthase
   2 H+ + Molybdate + Adenylated molybdopterin -> AMP + Cu2+ + H2O + Molybdenum cofactor  (cytosol)
   Genes: WP_068881544.1

70. 3,4-Dihydroxy-2-butanone-4-phosphate synthase, EC 4.1.99.12
   D-Ribulose 5-phosphate -> 3,4-dihydroxy-2-butanone 4-phosphate + Formate + H+  (cytosol)
   Genes: WP_068879660.1 or WP_068884022.1

71. Riboflavin synthase, EC 2.5.1.78
   4-(1-D-Ribitylamino)-5-aminouracil + 3,4-dihydroxy-2-butanone 4-phosphate -> 6,7-Dimethyl-8-(1-D-ribityl)lumazine + 2 H2O + Phosphate  (cytosol)
   Genes: WP_068882025.1 or (WP_068881882.1 and WP_068882025.1)

72. Riboflavin synthase, EC 2.5.1.9
   2 6,7-Dimethyl-8-(1-D-ribityl)lumazine -> 4-(1-D-Ribitylamino)-5-aminouracil + Riboflavin  (cytosol)
   Genes: WP_068881882.1 or WP_068882025.1 or (WP_068881882.1 and WP_068882025.1)

73. Riboflavin kinase, EC 2.7.1.26
   ATP + Riboflavin -> ADP + FMN + H+  (cytosol)
   Genes: WP_068879873.1 or WP_068884915.1

74. FMN adenylyltransferase, EC 2.7.7.2
   ATP + FMN + H+ -> FAD + Diphosphate  (cytosol)
   Genes: WP_068879873.1

75. FMN reductase, EC 1.5.1.42
   FMN + H+ + NADH -> Reduced FMN + NAD+  (cytosol)
   Genes: WP_068882904.1

76. 1-Deoxy-D-xylulose kinase, EC 2.7.1
   ATP + 1-deoxy-D-xylulose -> ADP + 1-deoxy-D-xylulose 5-phosphate + H+  (cytosol)
   Genes: WP_068880208.1

77. 1-deoxy-D-xylulose reductoisomerase, EC 1.1.1.267
   1-deoxy-D-xylulose 5-phosphate + H+ + NADPH -> 2-C-methyl-D-erythritol 4-phosphate + NADP+  (cytosol)

78. 2-C-methyl-D-erythritol 4-phosphate cytidylyltransferase, EC 2.7.7.60
   2-C-methyl-D-erythritol 4-phosphate + CTP + H+ -> 4-(cytidine 5'-diphospho)-2-C-methyl-D-erythritol + Diphosphate  (cytosol)

79. 4-(cytidine 5'-diphospho)-2-C-methyl-D-erythritol kinase, EC 2.7.1.148
   4-(cytidine 5'-diphospho)-2-C-methyl-D-erythritol + ATP -> 2-phospho-4-(cytidine 5'-diphospho)-2-C-methyl-D-erythritol + ADP + H+  (cytosol)
   Genes: WP_068879684.1

80. 2-C-methyl-D-erythritol 2,4-cyclodiphosphate synthase, EC 4.6.1.12
   2-phospho-4-(cytidine 5'-diphospho)-2-C-methyl-D-erythritol -> 2-C-methyl-D-erythritol 2,4-cyclodiphosphate + CMP  (cytosol)
   Genes: WP_068881520.1

81. 2C-methyl-D-erythritol 2,4 cyclodiphosphate dehydratase
   2-C-methyl-D-erythritol 2,4-cyclodiphosphate + NADH -> 1-hydroxy-2-methyl-2-(E)-butenyl 4-diphosphate + H2O + NAD+  (cytosol)
   Genes: WP_068883570.1

82. 1-hydroxy-2-methyl-2-(E)-butenyl 4-diphosphate reductase (dmpp), EC 1.17.1.2
   H+ + 1-hydroxy-2-methyl-2-(E)-butenyl 4-diphosphate + NADH -> Dimethylallyl diphosphate + H2O + NAD+  (cytosol)
   Genes: WP_068879639.1 or WP_068880273.1

83. Dimethylallyltranstransferase, EC 2.5.1.1
   Dimethylallyl diphosphate + Isopentenyl diphosphate -> Geranyl diphosphate + Diphosphate  (cytosol)
   Genes: WP_068880805.1 or WP_068883568.1

84. Geranyltranstransferase, EC 2.5.1.10
   Geranyl diphosphate + Isopentenyl diphosphate -> Farnesyl diphosphate + Diphosphate  (cytosol)
   Genes: WP_068880805.1

85. Octaprenyl pyrophosphate synthase, EC 2.5.1.90
   Farnesyl diphosphate + 5 Isopentenyl diphosphate -> All-trans-Octaprenyl diphosphate + 5 Diphosphate  (cytosol)
   Genes: WP_068880805.1

86. 1,4-dihydroxy-2-naphthoate octaprenyltransferase
   1,4-Dihydroxy-2-naphthoate + All-trans-Octaprenyl diphosphate -> 2-Demethylmenaquinone 8 + CO2 + H+ + Diphosphate  (cytosol)

87. S-adenosylmethione:2-demethylmenaquinone methyltransferase
   2-Demethylmenaquinone 8 + S-Adenosyl-L-methionine -> S-Adenosyl-L-homocysteine + H+ + Menaquinone 8  (cytosol)
   Genes: WP_068880858.1 or WP_068880990.1

88. L-aspartate oxidase
   L-Aspartate + Menaquinone 8 -> H+ + Iminoaspartate + Menaquinol 8  (cytosol)
   Genes: WP_068881092.1

89. Hydroxybenzoate octaprenyltransferase, EC 2.5.1.39
   4-Hydroxybenzoate + All-trans-Octaprenyl diphosphate -> 3-Octaprenyl-4-hydroxybenzoate + Diphosphate  (cytosol)
   Genes: WP_068879666.1

90. Octaprenyl-hydroxybenzoate decarboxylase, EC 4.1.1.98
   3-Octaprenyl-4-hydroxybenzoate + H+ -> 2-Octaprenylphenol + CO2  (cytosol)
   Genes: WP_068882827.1 or WP_068883522.1 or (WP_068882827.1 and WP_068883522.1)

91. 2-Octaprenylphenol hydroxylase
   2-Octaprenylphenol + 0.5 O2 -> 2-Octaprenyl-6-hydroxyphenol  (cytosol)
   Genes: WP_068880110.1

92. Undecaprenyl diphosphate synthase, EC 2.5.1, 2.5.1.31, 2.5.1.
   Farnesyl diphosphate + 8 Isopentenyl diphosphate -> 8 Diphosphate + Undecaprenyl diphosphate  (cytosol)
   Genes: WP_082766253.1

93. 1-hydroxy-2-methyl-2-(E)-butenyl 4-diphosphate reductase (ipdp), EC 1.17.1.2
   H+ + 1-hydroxy-2-methyl-2-(E)-butenyl 4-diphosphate + NADH -> H2O + Isopentenyl diphosphate + NAD+  (cytosol)
   Genes: WP_068879639.1 or WP_068880273.1

94. Thiazole phosphate synthesis
   ATP + L-Cysteine + 1-deoxy-D-xylulose 5-phosphate + L-Tyrosine -> 4-Methyl-5-(2-phosphoethyl)-thiazole + L-Alanine + AMP + CO2 + H+ + H2O + Diphosphate + 4-Hydroxy-benzyl alcohol  (cytosol)
   Genes: WP_068880049.1

95. Erythrose 4-phosphate dehydrogenase, EC 1.2.1.72
   D-Erythrose 4-phosphate + H2O + NAD+ <-> 4-Phospho-D-erythronate + 2 H+ + NADH  (cytosol)
   Genes: WP_068883121.1

96. Erythronate 4-phosphate (4per) dehydrogenase, EC 1.1.1.290
   4-Phospho-D-erythronate + NAD+ <-> H+ + NADH + 2-Oxo-3-hydroxy-4-phosphobutanoate  (cytosol)
   Genes: WP_068883554.1

97. GDP diphosphokinase, EC 2.7.6.5
   ATP + GDP -> AMP + H+ + Guanosine 3',5'-bis(diphosphate)  (cytosol)
   Genes: WP_068881174.1

98. Guanosine-3',5'-bis(diphosphate) 3'-diphosphatase, EC 3.1.7.2
   H2O + Guanosine 3',5'-bis(diphosphate) -> GDP + Diphosphate  (cytosol)
   Genes: WP_068881174.1 or WP_068881511.1

99. Glutathione hydralase (periplasmic), EC 3.4.19, 3.4.19.13
   Reduced glutathione + H2O -> Cys-Gly + L-Glutamate  (periplasm)
   Genes: WP_068880416.1 or WP_068885084.1

100. GTP cyclohydrolase I, EC 3.5.4.16
   GTP + H2O -> 2-Amino-4-hydroxy-6-(erythro-1,2,3-trihydroxypropyl)dihydropteridine triphosphate + Formate + H+  (cytosol)
   Genes: WP_068879857.1 or WP_068881587.1

101. Dihydroneopterin triphosphate pyrophosphatase, EC 3.6.1.67
   2-Amino-4-hydroxy-6-(erythro-1,2,3-trihydroxypropyl)dihydropteridine triphosphate + H2O -> Dihydroneopterin monophosphate + H+ + Diphosphate  (cytosol)
   Genes: WP_068880723.1 or WP_068881180.1 or WP_068883337.1 or WP_068885192.1 or WP_082766453.1

102. Dihydroneopterin monophosphate dephosphorylase, EC 3.6.1.-
   Dihydroneopterin monophosphate + H2O -> Dihydroneopterin + Phosphate  (cytosol)
   Genes: WP_068881494.1 or WP_068882715.1 or WP_068883337.1 or WP_068885192.1 or WP_082766453.1

103. Dihydroneopterin aldolase reversible, EC 4.1.2.25
   Dihydroneopterin <-> 6-hydroxymethyl dihydropterin + Glycolaldehyde  (cytosol)
   Genes: WP_068883242.1

104. 6-hydroxymethyl-dihydropterin pyrophosphokinase, EC 2.7.6.3
   6-hydroxymethyl dihydropterin + ATP -> 6-hydroxymethyl-dihydropterin pyrophosphate + AMP + H+  (cytosol)
   Genes: WP_068882589.1

105. GTP cyclohydrolase II (25drapp), EC 3.5.4.25
   GTP + 3 H2O -> 2,5-Diamino-6-(ribosylamino)-4-(3H)-pyrimidinone 5'-phosphate + Formate + 2 H+ + Diphosphate  (cytosol)
   Genes: WP_068879660.1

106. Diaminohydroxyphosphoribosylaminopryrimidine deaminase (25drapp), EC 3.5.4.26
   2,5-Diamino-6-(ribosylamino)-4-(3H)-pyrimidinone 5'-phosphate + H+ + H2O -> 5-Amino-6-(5'-phosphoribosylamino)uracil + Ammonium  (cytosol)
   Genes: WP_068881883.1

107. 5-amino-6-(5-phosphoribosylamino)uracil reductase, EC 1.1.1.193
   5-Amino-6-(5'-phosphoribosylamino)uracil + H+ + NADPH -> 5-Amino-6-(5'-phosphoribitylamino)uracil + NADP+  (cytosol)
   Genes: WP_068881883.1

108. Pyrimidine phosphatase, EC 3.1.3.-
   5-Amino-6-(5'-phosphoribitylamino)uracil + H2O -> 4-(1-D-Ribitylamino)-5-aminouracil + Phosphate  (cytosol)

109. GTP diphosphokinase, EC 2.7.6.5
   ATP + GTP -> AMP + Guanosine 3'-diphosphate 5'-triphosphate + H+  (cytosol)
   Genes: WP_068881174.1

110. Guanosine 3'-diphosphate 5'-triphosphate 3'-diphosphatase, EC 3.1.7.2
   Guanosine 3'-diphosphate 5'-triphosphate + H2O -> GTP + Diphosphate  (cytosol)
   Genes: WP_068881511.1

111. Hydroxyethylthiazole kinase, EC 2.7.1.50
   4-Methyl-5-(2-hydroxyethyl)-thiazole + ATP -> 4-Methyl-5-(2-phosphoethyl)-thiazole + ADP + H+  (cytosol)

112. Hydroxymethylpyrimidine kinase (ATP), EC 2.7.1.49
   4-Amino-5-hydroxymethyl-2-methylpyrimidine + ATP -> 4-Amino-2-methyl-5-phosphomethylpyrimidine + ADP + H+  (cytosol)
   Genes: WP_082766067.1

113. Isochorismate synthase, EC 5.4.4.2
   Chorismate <-> Isochorismate  (cytosol)

114. Lipoyl(octanoyl) transferase
   H+ + Octanoyl-ACP (n-C8:0ACP) -> Acyl carrier protein + Octanoate (protein bound)  (cytosol)
   Genes: WP_068881589.1

115. Lipoate synthase
   [4Fe-4S] iron-sulfur cluster + 2 S-Adenosyl-L-methionine + H+ + NAD+ + Octanoate (protein bound) -> [2Fe-2S] iron-sulfur cluster + 2 5'-Deoxyadenosine + 2 Fe2+ + Lipoate (protein bound) + 2 L-Methionine + NADH  (cytosol)
   Genes: WP_068881523.1

116. Biotin synthase
   [2Fe-2S] iron-sulfur cluster + S-Adenosyl-L-methionine + Dethiobiotin -> [2Fe-1S] desulfurated iron-sulfur cluster + Biotin + 5'-Deoxyadenosine + H+ + L-Methionine  (cytosol)

117. SUF [2Fe-2S] regeneration
   [2Fe-1S] desulfurated iron-sulfur cluster + ATP + H2O + SufBCD scaffold complex + SufSE with bound sulfur -> ADP + 5 H+ + Phosphate + SufBCD with bound [2Fe-2S] cluster + SufSE sulfur acceptor complex  (cytosol)
   Genes: WP_068880796.1 and WP_068881486.1 and WP_068881487.1 and WP_068881488.1 and WP_068881489.1

118. SUF [2Fe-2S] Synthesis II
   ATP + FADH2 + 2 Fe2+ + H2O + SufBCD with bound [2Fe-2S] cluster + 2 SufSE with bound sulfur -> ADP + FAD + 7 H+ + Phosphate + SufBCD with two bound [2Fe-2S] clusters + 2 SufSE sulfur acceptor complex  (cytosol)

119. SUF [4Fe-4S] Reduction
   FADH2 + 2 H+ + SufBCD with two bound [2Fe-2S] clusters -> FAD + SufBCD with bound [4Fe-4S] cluster  (cytosol)
   Genes: WP_068881486.1 and WP_068881487.1 and WP_068881488.1

120. SUF [4Fe-4S] Transfer
   4 H+ + SufBCD with bound [4Fe-4S] cluster -> [4Fe-4S] iron-sulfur cluster + SufBCD scaffold complex  (cytosol)
   Genes: WP_068881486.1 and WP_068881487.1 and WP_068881488.1 and WP_068881953.1

121. SUF Cysteine desulfuration
   L-Cysteine + SufSE sulfur acceptor complex -> L-Alanine + SufSE with bound sulfur  (cytosol)
   Genes: WP_068880796.1 and WP_068881489.1

122. SUF [2Fe-2S] Transfer
   4 H+ + SufBCD with bound [2Fe-2S] cluster -> [2Fe-2S] iron-sulfur cluster + SufBCD scaffold complex  (cytosol)
   Genes: WP_068881486.1 and WP_068881487.1 and WP_068881488.1 and WP_068881953.1

123. 3-methyl-2-oxobutanoate hydroxymethyltransferase, EC 2.1.2.11
   3-Methyl-2-oxobutanoate + H2O + 5,10-Methylenetetrahydrofolate -> 2-Dehydropantoate + 5,6,7,8-Tetrahydrofolate  (cytosol)
   Genes: WP_068880349.1 or WP_068881095.1

124. 2-dehydropantoate 2-reductase, EC 1.1.1.169
   2-Dehydropantoate + H+ + NADPH -> NADP+ + (R)-Pantoate  (cytosol)
   Genes: WP_068882464.1

125. Pantothenate synthase, EC 6.3.2.1
   Beta-Alanine + ATP + (R)-Pantoate -> AMP + H+ + (R)-Pantothenate + Diphosphate  (cytosol)
   Genes: WP_068881094.1

126. Pantothenate kinase, EC 2.7.1.33
   ATP + (R)-Pantothenate -> D-4'-Phosphopantothenate + ADP + H+  (cytosol)
   Genes: WP_068880915.1

127. Phosphopantothenate-cysteine ligase, EC 6.3.2.5
   D-4'-Phosphopantothenate + CTP + L-Cysteine -> N-((R)-4-Phosphopantothenoyl)-L-cysteine + CMP + H+ + Diphosphate  (cytosol)
   Genes: WP_082766072.1

128. Phosphopantothenoylcysteine decarboxylase, EC 4.1.1.36
   N-((R)-4-Phosphopantothenoyl)-L-cysteine + H+ -> CO2 + Pantetheine 4'-phosphate  (cytosol)
   Genes: WP_082766072.1

129. Pantetheine-phosphate adenylyltransferase, EC 2.7.7.3
   ATP + H+ + Pantetheine 4'-phosphate -> Dephospho-CoA + Diphosphate  (cytosol)
   Genes: WP_068881757.1

130. Dephospho-CoA kinase, EC 2.7.1.24
   ATP + Dephospho-CoA -> ADP + CoA + H+  (cytosol)
   Genes: WP_068880583.1

131. NAD diphosphatase, EC 3.6.1.9
   H2O + NAD+ -> AMP + 2 H+ + NMN  (cytosol)
   Genes: WP_068880285.1 or WP_068882420.1

132. Nicotinamide-nucleotide adenylyltransferase, EC 2.7.7.18
   ATP + H+ + NMN -> NAD+ + Diphosphate  (cytosol)
   Genes: WP_082766381.1

133. NAD kinase, EC 2.7.1.23
   ATP + NAD+ -> ADP + H+ + NADP+  (cytosol)
   Genes: WP_068881496.1

134. NAD nucleosidase, EC 3.5.1.-
   H2O + NAD+ -> ADPribose + H+ + Nicotinamide  (cytosol)

135. Nicotinamidase, EC 3.5.1.19
   H2O + Nicotinamide -> Nicotinate + Ammonium  (cytosol)
   Genes: WP_068880118.1 or WP_068881035.1 or WP_068882346.1

136. Nicotinic acid mononucleotide pyrophosphorylase, EC 6.3.4.21
   ATP + H2O + Nicotinate + 5-Phospho-alpha-D-ribose 1-diphosphate -> ADP + Nicotinate D-ribonucleotide + Phosphate + Diphosphate  (cytosol)
   Genes: WP_068880209.1

137. NAD synthase (nh3), EC 6.3.1.5
   ATP + Deamino-NAD+ + Ammonium -> AMP + H+ + NAD+ + Diphosphate  (cytosol)
   Genes: WP_068882711.1

138. Nmn hydrolysis, EC 3.1.3.5
   H2O + NMN -> Phosphate + N Ribosylnicotinamide C11H15N2O5  (extracellular space)
   Genes: WP_068879822.1

139. Ribosylnicotinamide kinase, EC 2.7.1.22
   ATP + N Ribosylnicotinamide C11H15N2O5 -> ADP + H+ + NMN  (cytosol)
   Genes: WP_068881746.1

140. O-succinylbenzoate-CoA synthase, EC 4.2.1.113
   2-Succinyl-6-hydroxy-2,4-cyclohexadiene-1-carboxylate -> H2O + O-Succinylbenzoate  (cytosol)
   Genes: WP_068883323.1

141. O-succinylbenzoate-CoA ligase, EC 6.2.1.26
   ATP + CoA + O-Succinylbenzoate -> AMP + Diphosphate + O-Succinylbenzoyl-CoA  (cytosol)
   Genes: WP_068883598.1

142. 1,4-dihydroxy-2-napthoyl-CoA synthase
   H+ + O-Succinylbenzoyl-CoA -> 1,4-dihydroxy-2-napthoyl-CoA + H2O  (cytosol)

143. 1,4-dihydroxy-2-napthoyl-CoA thioesterase
   1,4-dihydroxy-2-napthoyl-CoA + H2O -> CoA + 1,4-Dihydroxy-2-naphthoate + H+  (cytosol)
   Genes: WP_068883067.1

Subsystem: Cofactor and Prosthetic Group Biosynthesis